L-phenylalanine degradation in Glaciecola punicea ACAM 611

Class: Amino-acid degradation. Proteins placed by automatic annotation (unreviewed entries).

Sub-pathway: acetoacetate and fumarate from L-phenylalanine
Step 1 of 6: phenylalanine 4-monooxygenase (EC 1.14.16.1). Genes: phhA (GPUN_1468, H5TBB2)
  (6R)-L-erythro-5,6,7,8-tetrahydrobiopterin + L-phenylalanine + O2 = (4aS,6R)-4a-hydroxy-L-erythro-5,6,7,8-tetrahydrobiopterin + L-tyrosine [RHEA:20273]
